Vesicle trafficking > Golgi-ER retrograde trafficking > Coat protein I (COPI) coatomer machinery > coat protein complex
Triticum dicoccoides, MapMan bin assignment (PLAZA 5.0)

Identifier: 22.2.1.1
Parent bin: Vesicle trafficking > Golgi-ER retrograde trafficking > Coat protein I (COPI) coatomer machinery
Child terms with annotated genes: Vesicle trafficking > Golgi-ER retrograde trafficking > Coat protein I (COPI) coatomer machinery > coat protein complex > subunit alpha (4); Vesicle trafficking > Golgi-ER retrograde trafficking > Coat protein I (COPI) coatomer machinery > coat protein complex > subunit beta2 (4); Vesicle trafficking > Golgi-ER retrograde trafficking > Coat protein I (COPI) coatomer machinery > coat protein complex > subunit epsilon (2); Vesicle trafficking > Golgi-ER retrograde trafficking > Coat protein I (COPI) coatomer machinery > coat protein complex > cargo adaptor F-subcomplex (14)

Vesicle trafficking > Golgi-ER retrograde trafficking > Coat protein I (COPI) coatomer machinery > coat protein complex > subunit alpha (4):
- LOC119286897 (coatomer subunit alpha-3)
- LOC119292232 (coatomer subunit alpha-3-like)
- LOC119294813 (coatomer subunit alpha-3-like)
- LOC119304309 (coatomer subunit alpha-3-like)

Vesicle trafficking > Golgi-ER retrograde trafficking > Coat protein I (COPI) coatomer machinery > coat protein complex > subunit beta2 (4):
TRIDC7AG010080, TRIDC4AG058530, TRIDC6AG025470-100890, TRIDC6AG025470-62404

Vesicle trafficking > Golgi-ER retrograde trafficking > Coat protein I (COPI) coatomer machinery > coat protein complex > subunit epsilon (2):
TRIDC2AG061190 TRIDC2BG064880

Vesicle trafficking > Golgi-ER retrograde trafficking > Coat protein I (COPI) coatomer machinery > coat protein complex > cargo adaptor F-subcomplex (14):
LOC119301145, LOC119308678, LOC119269432, TRIDC3BG057900, LOC119278172, LOC119277490, TRIDC4AG009610, TRIDC1BG042050, LOC119269518, TRIDC4BG041140, LOC119347628, TRIDC1BG029220, LOC119269487, LOC119282565
